DNA replication in Herbaspirillum seropedicae SmR1

Class: Genetic information processing. Proteins placed by automatic annotation (unreviewed entries).

Member: ribonucleoside-diphosphate reductase (EC 1.17.4.1). Genes: nrdA (Hsero_0380, D8IWA7), nrdB (Hsero_0381, D8IWA8)
  a 2'-deoxyribonucleoside 5'-diphosphate + [thioredoxin]-disulfide + H2O = a ribonucleoside 5'-diphosphate + [thioredoxin]-dithiol [RHEA:23252]
